L-isoleucine biosynthesis in Actinomadura harenae

Class: Amino-acid biosynthesis. Proteins placed by automatic annotation (unreviewed entries).

Sub-pathway: 2-oxobutanoate from pyruvate
Step 1 of 3: (R)-citramalate synthase (EC 2.3.3.21). Genes: EBO15_05525 (A0A3M2MBC5)
  pyruvate + acetyl-CoA + H2O = (3R)-citramalate + CoA + H(+) [RHEA:19045]

Sub-pathway: L-isoleucine from 2-oxobutanoate
Step 1 of 4: acetolactate synthase (EC 2.2.1.6). Genes: ilvN (EBO15_05430, A0A3M2MBB1), EBO15_05425 (A0A3M2MDR4)
  2 pyruvate + H(+) = (2S)-2-acetolactate + CO2 [RHEA:25249]
Step 2 of 4: ketol-acid reductoisomerase (NADP(+)) (EC 1.1.1.86); ketol-acid reductoisomerase [NAD(P)(+)] (EC 1.1.1.383). Genes: ilvC (EBO15_05435, A0A3M2MBD9)
  (2R)-2,3-dihydroxy-3-methylbutanoate + NADP(+) = (2S)-2-acetolactate + NADPH + H(+) [RHEA:22068]
  (2R,3R)-2,3-dihydroxy-3-methylpentanoate + NADP(+) = (S)-2-ethyl-2-hydroxy-3-oxobutanoate + NADPH + H(+) [RHEA:13493]
Step 3 of 4: dihydroxy-acid dehydratase (EC 4.2.1.9). Genes: ilvD (EBO15_35495, A0A3M2LL23)
  (2R,3R)-2,3-dihydroxy-3-methylpentanoate = (S)-3-methyl-2-oxopentanoate + H2O [RHEA:27694]
  (2R)-2,3-dihydroxy-3-methylbutanoate = 3-methyl-2-oxobutanoate + H2O [RHEA:24809]
Step 4 of 4: branched-chain-amino-acid transaminase (EC 2.6.1.42). Genes: EBO15_05520 (A0A3M2MCR8)
  L-leucine + 2-oxoglutarate = 4-methyl-2-oxopentanoate + L-glutamate [RHEA:18321]
  L-valine + 2-oxoglutarate = 3-methyl-2-oxobutanoate + L-glutamate [RHEA:24813]
  L-isoleucine + 2-oxoglutarate = (S)-3-methyl-2-oxopentanoate + L-glutamate [RHEA:24801]
